One subsystem of EMBL GEMs Alkaliflexus imshenetskii DSM 15055 Z 7010, a genome-scale metabolic model of Alkaliflexus imshenetskii DSM 15055 Z 7010: 5 reactions and 2 genes.
The model file names no subsystems; reactions are grouped by the subsystem or pathway that their identifiers have in BiGG, VMH, KEGG or MetaCyc, so a group may be only a fragment of its pathway.

reaction | equation | compartment | EC | gene rule | PMID
6-phospho-beta-galactosidase | H2O + Lactose-6-phosphate -> D-Glucose + D-Galactose 6-phosphate | cytosol | - | WP_044117965.1 | -
Galactose-6-phosphate isomerase | D-Galactose 6-phosphate <-> D-Tagatose 6-phosphate | cytosol | - | - | -
Galactose 1 phosphate uridylyltransferase | Alpha-D-Galactose 1-phosphate + H+ + UTP <-> Diphosphate + UDPgalactose | cytosol | 2.7.7.64 | - | -
Beta-glucuronidase (tryptophanyl) | H2O + Tryptophanyl-beta-D-glucuronide -> D-Glucuronate + H+ + L-Tryptophan | cytosol | - | WP_044118109.1 | -
Glucuronosyltransferase (tryptophanyl) | L-Tryptophan + UDP-D-glucuronate <-> UDP + Tryptophanyl-beta-D-glucuronide | cytosol | - | - | -

Genes: WP_044117965.1, WP_044118109.1

Subsystem: Galactose metabolism